Organism: Hydrogenophaga PBC, genome GCF_000263795.2 (Betaproteobacteria); 3 of 3 orthologous groups of one pathway present.

- LipA, Lipoate synthase (COG0320; EC 2.8.1.8): Q5W_RS24940 (WP_009519261.1, 326 aa)
- LipB, Lipoate-protein ligase B (COG0321; EC 2.3.1.181): Q5W_RS24945 (WP_009519260.1, 238 aa)
- LplA, Lipoate-protein ligase A (COG0095; EC 6.3.1.20): Q5W_RS01070 (WP_009517319.1, 231 aa)

Pathway or system: Lipoate biosynthesis.
